# Valine, leucine and isoleucine biosynthesis - Bacillus haikouensis
KEGG pathway bhai00290
Organism: Bacillus haikouensis (Prokaryotes > Bacteria > Bacilli > Bacillus)
Derived from the reference map by orthology, which does not show that the pathway is active here.
Class: Metabolism > Amino acid metabolism

Valine/isoleucine biosynthesis, pyruvate => valine / 2-oxobutanoate => isoleucine (module M00019, complete in this genome)
1. Pyruvate => (S)-2-Acetolactate. (S)-2-Acetolactate + CO2 <=> 2 Pyruvate (R00226, EC 2.2.1.6). Catalysed by acetolactate synthase I/II/III large subunit: ilvB (KJK41_02360); acetolactate synthase I/III small subunit: ilvN (KJK41_02365).
2. (S)-2-Acetolactate <=> 3-Hydroxy-3-methyl-2-oxobutanoic acid (R05071, EC 1.1.1.86). Catalysed by ketol-acid reductoisomerase: ilvC (KJK41_02370).
3. 3-Hydroxy-3-methyl-2-oxobutanoic acid <=> (R)-2,3-Dihydroxy-3-methylbutanoate. (R)-2,3-Dihydroxy-3-methylbutanoate + NADP+ <=> 3-Hydroxy-3-methyl-2-oxobutanoic acid + NADPH + H+ (R04440, EC 1.1.1.86). Catalysed by ketol-acid reductoisomerase: ilvC.
  Alternative to steps 2-3: (S)-2-Acetolactate => (R)-2,3-Dihydroxy-3-methylbutanoate. (R)-2,3-Dihydroxy-3-methylbutanoate + NADP+ <=> (S)-2-Acetolactate + NADPH + H+ (R04439, EC 1.1.1.86). Catalysed by ketol-acid reductoisomerase: ilvC.
4. (R)-2,3-Dihydroxy-3-methylbutanoate => 3-Methyl-2-oxobutanoic acid. (R)-2,3-Dihydroxy-3-methylbutanoate <=> 3-Methyl-2-oxobutanoic acid + H2O (R04441, EC 4.2.1.9). Catalysed by dihydroxy-acid dehydratase: ilvD (KJK41_02355).
5. 3-Methyl-2-oxobutanoic acid => L-Valine. L-Valine + 2-Oxoglutarate <=> 3-Methyl-2-oxobutanoic acid + L-Glutamate (R01214, EC 2.6.1.42). Catalysed by branched-chain amino acid aminotransferase: ilvE (KJK41_02350).
6. New starting compound: 2-Oxobutanoate => (S)-2-Aceto-2-hydroxybutanoate. Pyruvate + 2-Oxobutanoate <=> (S)-2-Aceto-2-hydroxybutanoate + CO2 (R08648, EC 2.2.1.6). Catalysed by acetolactate synthase I/II/III large subunit: ilvB; acetolactate synthase I/III small subunit: ilvN.
7. (S)-2-Aceto-2-hydroxybutanoate <=> (R)-3-Hydroxy-3-methyl-2-oxopentanoate (R05069, EC 1.1.1.86). Catalysed by ketol-acid reductoisomerase: ilvC.
8. (R)-3-Hydroxy-3-methyl-2-oxopentanoate <=> (R)-2,3-Dihydroxy-3-methylpentanoate. (R)-2,3-Dihydroxy-3-methylpentanoate + NADP+ <=> (R)-3-Hydroxy-3-methyl-2-oxopentanoate + NADPH + H+ (R05068, EC 1.1.1.86). Catalysed by ketol-acid reductoisomerase: ilvC.
9. (R)-2,3-Dihydroxy-3-methylpentanoate => (S)-3-Methyl-2-oxopentanoic acid. (R)-2,3-Dihydroxy-3-methylpentanoate <=> (S)-3-Methyl-2-oxopentanoic acid + H2O (R05070, EC 4.2.1.9). Catalysed by dihydroxy-acid dehydratase: ilvD.
10. (S)-3-Methyl-2-oxopentanoic acid => L-Isoleucine. L-Isoleucine + 2-Oxoglutarate <=> (S)-3-Methyl-2-oxopentanoic acid + L-Glutamate (R02199, EC 2.6.1.42). Catalysed by branched-chain amino acid aminotransferase: ilvE.

Leucine biosynthesis, 2-oxoisovalerate => 2-oxoisocaproate (module M00432, complete in this genome)
1. 3-Methyl-2-oxobutanoic acid + Acetyl-CoA => alpha-Isopropylmalate. alpha-Isopropylmalate + CoA <=> Acetyl-CoA + 3-Methyl-2-oxobutanoic acid + H2O (R01213, EC 2.3.3.13). Catalysed by 2-isopropylmalate synthase: KJK41_02375.
2. alpha-Isopropylmalate <=> (2R,3S)-3-Isopropylmalate. alpha-Isopropylmalate <=> 2-Isopropylmaleate + H2O (R03968, EC 4.2.1.33). Catalysed by 3-isopropylmalate/(R)-2-methylmalate dehydratase large subunit: leuC (KJK41_02385); 3-isopropylmalate/(R)-2-methylmalate dehydratase small subunit: leuD (KJK41_02390). Then: (2R,3S)-3-Isopropylmalate <=> 2-Isopropylmaleate + H2O (R04001, EC 4.2.1.33). Catalysed by 3-isopropylmalate/(R)-2-methylmalate dehydratase large subunit: leuC; 3-isopropylmalate/(R)-2-methylmalate dehydratase small subunit: leuD.
3. (2R,3S)-3-Isopropylmalate => 4-Methyl-2-oxopentanoate. (2R,3S)-3-Isopropylmalate + NAD+ <=> (2S)-2-Isopropyl-3-oxosuccinate + NADH + H+ (R04426, EC 1.1.1.85). Catalysed by 3-isopropylmalate dehydrogenase: leuB (KJK41_02380). Then: 4-Methyl-2-oxopentanoate + CO2 <=> (2S)-2-Isopropyl-3-oxosuccinate (R01652). Non-enzymatic.

Isoleucine biosynthesis, pyruvate => 2-oxobutanoate (module M00535, partly present)
1. Pyruvate => (R)-2-Methylmalate. Reaction R07399. No gene is listed for this step.
2. (R)-2-Methylmalate => 2-Methylmaleate. (R)-2-Methylmalate <=> 2-Methylmaleate + H2O (R03896, EC 4.2.1.35). Catalysed by 3-isopropylmalate/(R)-2-methylmalate dehydratase large subunit: leuC; 3-isopropylmalate/(R)-2-methylmalate dehydratase small subunit: leuD.
3. 2-Methylmaleate => D-erythro-3-Methylmalate. 2-Methylmaleate + H2O <=> D-erythro-3-Methylmalate (R03898, EC 4.2.1.35). Catalysed by 3-isopropylmalate/(R)-2-methylmalate dehydratase large subunit: leuC; 3-isopropylmalate/(R)-2-methylmalate dehydratase small subunit: leuD.
4. D-erythro-3-Methylmalate => 2-Oxobutanoate. 2-Oxobutanoate + CO2 + NADH + H+ <=> D-erythro-3-Methylmalate + NAD+ (R00994, EC 1.1.1.85). Catalysed by 3-isopropylmalate dehydrogenase: leuB.

Further reactions
  L-Threonine => 2-Oxobutanoate. L-Threonine <=> 2-Oxobutanoate + Ammonia (R00996, EC 4.3.1.19). Catalysed by threonine dehydratase: ilvA (KJK41_02395).
  3-Methyl-2-oxobutanoic acid => L-Valine. L-Valine + H2O + NAD+ <=> 3-Methyl-2-oxobutanoic acid + Ammonia + NADH + H+ (R01434, EC 1.4.1.9). Catalysed by leucine dehydrogenase: bcd (KJK41_14920).
  (S)-3-Methyl-2-oxopentanoic acid => L-Isoleucine. L-Isoleucine + NAD+ + H2O <=> (S)-3-Methyl-2-oxopentanoic acid + Ammonia + NADH + H+ (R02196, EC 1.4.1.9). Catalysed by leucine dehydrogenase: bcd.
  L-Leucine <=> 4-Methyl-2-oxopentanoate. L-Leucine + H2O + NAD+ <=> 4-Methyl-2-oxopentanoate + Ammonia + NADH + H+ (R01088, EC 1.4.1.9). Catalysed by leucine dehydrogenase: bcd.
  L-Leucine <=> 4-Methyl-2-oxopentanoate. L-Leucine + 2-Oxoglutarate <=> 4-Methyl-2-oxopentanoate + L-Glutamate (R01090, EC 2.6.1.42). Catalysed by branched-chain amino acid aminotransferase: ilvE.

Compounds on the reference map, across all species
Pyruvate; Acetyl-CoA; 2-Oxobutanoate; L-Leucine; 3-Methyl-2-oxobutanoic acid; L-Valine; L-Threonine; 4-Methyl-2-oxopentanoate; L-Isoleucine; (S)-3-Methyl-2-oxopentanoic acid; 2-Methylmaleate; alpha-Isopropylmalate; (R)-2-Methylmalate; 2-Isopropylmaleate; 3-Hydroxy-3-methyl-2-oxobutanoic acid; (2S)-2-Isopropyl-3-oxosuccinate; (R)-2,3-Dihydroxy-3-methylbutanoate; (2R,3S)-3-Isopropylmalate; (S)-2-Aceto-2-hydroxybutanoate; (R)-2,3-Dihydroxy-3-methylpentanoate; (S)-2-Acetolactate; D-erythro-3-Methylmalate; (R)-3-Hydroxy-3-methyl-2-oxopentanoate

Modules complete in this genome
  Valine/isoleucine biosynthesis, pyruvate => valine / 2-oxobutanoate => isoleucine (M00019)
  Isoleucine biosynthesis, threonine => 2-oxobutanoate => isoleucine (M00570)
  Leucine biosynthesis, 2-oxoisovalerate => 2-oxoisocaproate (M00432)

Related pathways
  Glycine, serine and threonine metabolism; Valine, leucine and isoleucine degradation; Pyruvate metabolism
